RNA processing > pre-mRNA splicing > U12-type-intron-specific minor spliceosome
Malus domestica, MapMan bin assignment (PLAZA 5.0)

Identifier: 16.2.4
Parent bin: RNA processing > pre-mRNA splicing
Child terms with annotated genes: RNA processing > pre-mRNA splicing > U12-type-intron-specific minor spliceosome > U11 small nuclear ribonucleoprotein particle (snRNP) (4); RNA processing > pre-mRNA splicing > U12-type-intron-specific minor spliceosome > U11/U12 small nuclear ribonucleoprotein particle (snRNP) (4); RNA processing > pre-mRNA splicing > U12-type-intron-specific minor spliceosome > splicing factor (RBM48) (1)

RNA processing > pre-mRNA splicing > U12-type-intron-specific minor spliceosome > U11 small nuclear ribonucleoprotein particle (snRNP) (4):
MD07G1130200, MD04G1022600, MD04G1235500, MD03G1203000

RNA processing > pre-mRNA splicing > U12-type-intron-specific minor spliceosome > U11/U12 small nuclear ribonucleoprotein particle (snRNP) (4):
MD03G1112900, MD08G1006500, MD12G1202300, MD01G1102800

RNA processing > pre-mRNA splicing > U12-type-intron-specific minor spliceosome > splicing factor (RBM48) (1):
- MD11G1211500
